MapMan bin: Nucleotide metabolism > purines > catabolism > guanosine deaminase (GSDA)
Species: Malus domestica
Database: MapMan bin assignment (PLAZA 5.0)
Identifier: 6.1.5.2
Parent bin: Nucleotide metabolism > purines > catabolism

Genes assigned to this bin (3):
- MD12G1236600
- MD13G1138000
- MD04G1219800
